A KEGG organism pathway
Organism: Cupriavidus campinensis (Prokaryotes > Bacteria > Betaproteobacteria > Cupriavidus)
Projected from a reference pathway through KEGG orthologs, so not all of it need apply to this organism.

Interactions and regulation (reference wiring, genes placed by orthology)
* M5D45_05080 [iscS] activates M5D45_12130 [TST].
* M5D45_05080 [iscS] activates M5D45_12190 [tusA].
* moaD binds moeB.
* moaD activates M5D45_09190 [MOCS2B].
* M5D45_05080 [iscS] activates moeB.

Genes
* M5D45_05080: IscS subfamily cysteine desulfurase [K04487; EC 2.8.1.7]
* M5D45_12130: sulfurtransferase [K01011; EC 2.8.1.1, 2.8.1.2]
* M5D45_12190: sulfurtransferase TusA family protein [K04085; EC 2.8.1.-]
* mnmA (M5D45_14155): tRNA 2-thiouridine(34) synthase MnmA [K00566; EC 2.8.1.13]
* M5D45_09190: molybdenum cofactor biosynthesis protein MoaE [K03635; EC 2.8.1.12]
* moaA (M5D45_11375): GTP 3',8-cyclase MoaA [K03639; EC 4.1.99.22]
* moaD (M5D45_09195): molybdopterin converting factor subunit 1 [K03636]
* moeB (M5D45_01420): molybdopterin-synthase adenylyltransferase MoeB [K21029; EC 2.7.7.80]
* moaC (M5D45_02660): cyclic pyranopterin monophosphate synthase MoaC [K03637; EC 4.6.1.17]
* mog (M5D45_11960): molybdopterin adenylyltransferase [K03831; EC 2.7.7.75]
* thiS (M5D45_00990): sulfur carrier protein ThiS [K03154]

Name of this pathway: Sulfur relay system - Cupriavidus campinensis
KEGG pathway ccam04122
Class: Genetic Information Processing > Folding, sorting and degradation
